Pathway: Glycerophospholipid metabolism - Stenotrophomonas geniculata
KEGG pathway sgen00564
Organism: Stenotrophomonas geniculata (Prokaryotes > Bacteria > other Gammaproteobacteria > Stenotrophomonas)
Projected from a reference pathway through KEGG orthologs, so not all of it need apply to this organism.
Class: Metabolism > Lipid metabolism

[Reactions]
* 1,2-Diacyl-sn-glycerol => Phosphatidate. ATP + 1,2-Diacyl-sn-glycerol <=> ADP + Phosphatidate (R02240, EC 2.7.1.107). Catalysed by diacylglycerol kinase (ATP): RKE57_03165, RKE57_12045.
* Phosphatidylcholine => Choline phosphate + 1,2-Diacyl-sn-glycerol. Phosphatidylcholine + H2O <=> 1,2-Diacyl-sn-glycerol + Choline phosphate (R01312, EC 3.1.4.3). Catalysed by phospholipase C: RKE57_08005.
* sn-Glycerol 3-phosphate <=> Glycerone phosphate. sn-Glycerol 3-phosphate + NAD+ <=> Glycerone phosphate + NADH + H+ (R00842, EC 1.1.1.94). Catalysed by glycerol-3-phosphate dehydrogenase (NAD(P)+): RKE57_00475.
* sn-Glycerol 3-phosphate <=> Glycerone phosphate. sn-Glycerol 3-phosphate + NADP+ <=> Glycerone phosphate + NADPH + H+ (R00844, EC 1.1.1.94). Catalysed by glycerol-3-phosphate dehydrogenase (NAD(P)+): RKE57_00475.
* sn-Glycerol 3-phosphate <=> Glycerone phosphate. sn-Glycerol 3-phosphate + FAD <=> Glycerone phosphate + FADH2 (R00848, EC 1.1.5.3). Catalysed by glycerol-3-phosphate dehydrogenase: glpD (RKE57_18360).
* sn-Glycerol 3-phosphate => 1-Acyl-sn-glycerol 3-phosphate. sn-Glycerol 3-phosphate + Acyl-CoA <=> 1-Acyl-sn-glycerol 3-phosphate + CoA (R00851, EC 2.3.1.15). Catalysed by glycerol-3-phosphate O-acyltransferase: plsB (RKE57_00130).
* Phosphatidylethanolamine => Ethanolamine phosphate + 1,2-Diacyl-sn-glycerol. Phosphatidylethanolamine + H2O <=> 1,2-Diacyl-sn-glycerol + Ethanolamine phosphate (R02052, EC 3.1.4.3). Catalysed by phospholipase C: RKE57_08005.
* Phosphatidylglycerol => 1,2-Diacyl-sn-glycerol + 1,2-Diacyl-sn-glycerol. Phosphatidylglycerol + H2O <=> 1,2-Diacyl-sn-glycerol + sn-Glycerol 3-phosphate (R02027, EC 3.1.4.3). Catalysed by phospholipase C: RKE57_08005.

[Modules complete in this genome]
* Phosphatidylethanolamine (PE) biosynthesis, PA => PS => PE (M00093)
